Polyketide sugar unit biosynthesis - Mixta gaviniae
KEGG pathway pgz00523
Organism: Mixta gaviniae (Prokaryotes > Bacteria > Enterobacteria > Mixta)
Genes are placed on KEGG's reference pathway by orthology. The organism may not use every step.
Class: Metabolism > Metabolism of terpenoids and polyketides

dTDP-L-Rha biosynthesis, Glc-1P => dTDP-L-Rha (module M00793, complete in this genome):
1. D-Glucose 1-phosphate => dTDP-glucose. dTTP + D-Glucose 1-phosphate <=> Diphosphate + dTDP-glucose (R02328, EC 2.7.7.24). Catalysed by glucose-1-phosphate thymidylyltransferase: rfbA (C2E15_12755), rfbA (C2E15_20345).
2. dTDP-glucose => dTDP-4-oxo-6-deoxy-D-glucose. dTDP-glucose <=> dTDP-4-oxo-6-deoxy-D-glucose + H2O (R06513, EC 4.2.1.46). Catalysed by dTDP-glucose 4,6-dehydratase: rfbB (C2E15_20350).
3. dTDP-4-oxo-6-deoxy-D-glucose <=> dTDP-4-dehydro-beta-L-rhamnose (R06514, EC 5.1.3.13). Catalysed by dTDP-4-dehydrorhamnose 3,5-epimerase: rfbC (C2E15_12760).
4. dTDP-4-dehydro-beta-L-rhamnose => dTDP-L-rhamnose. dTDP-L-rhamnose + NADP+ <=> dTDP-4-dehydro-beta-L-rhamnose + NADPH + H+ (R02777, EC 1.1.1.133). Catalysed by dTDP-4-dehydrorhamnose reductase: rfbD (C2E15_12765).

Compounds on the reference map, across all species:
D-Glucose 1-phosphate; dTDP-4-dehydro-beta-L-rhamnose; dTDP-glucose; dTDP-6-deoxy-beta-L-talose; dTDP-L-rhamnose; dTDP-4-amino-4,6-dideoxy-D-glucose; dTDP-D-glucuronate; dTDP-3,4-dioxo-2,6-dideoxy-D-glucose; dTDP-D-fucose; dTDP-4-dimethylamino-4,6-dideoxy-5-C-methyl-D-allose; dTDP-4-oxo-5-C-methyl-L-rhamnose; dTDP-4-amino-4,6-dideoxy-5-C-methyl-D-allose; dTDP-4-oxo-6-deoxy-D-glucose; dTDP-3-oxo-6-deoxy-D-glucose; dTDP-3-oxo-4,6-dideoxy-D-glucose; dTDP-3-amino-3,4,6-trideoxy-D-glucose; dTDP-D-desosamine; dTDP-6-deoxy-D-allose; dTDP-3-methyl-4-oxo-2,6-dideoxy-L-allose; dTDP-L-mycarose; Maltol; dTDP-L-megosamine; dTDP-L-olivose; dTDP-L-oleandrose; dTDP-4-oxo-2,6-dideoxy-D-glucose; dTDP-3-amino-3,6-dideoxy-D-glucose; dTDP-4-oxo-6-deoxy-D-allose; dTDP-4-oxo-2,6-dideoxy-L-mannose; dTDP-4-oxo-2,6-dideoxy-D-allose; dTDP-D-mycaminose; dTDP-3-amino-2,3,6-trideoxy-4-keto-D-glucose; dTDP-5-dimethyl-L-lyxose; dTDP-3-oxo-2,6-dideoxy-D-glucose; dTDP-2,6-dideoxy-D-kanosamine; dTDP-D-angolosamine; dTDP-4-oxo-2,3,6-trideoxy-D-glucose; dTDP-4-amino-2,3,4,6-tetradeoxy-D-glucose; dTDP-D-forosamine; dTDP-3-methyl-4-oxo-2,6-dideoxy-D-glucose; dTDP-3-amino-3,6-dideoxy-alpha-D-galactopyranose; dTDP-3-dimethylamino-3,6-dideoxy-alpha-D-galactopyranose; dTDP-3-dehydro-6-deoxy-alpha-D-galactopyranose; dTDP-3-acetamido-3,6-dideoxy-alpha-D-galactopyranose; dTDP-alpha-D-fucofuranose; dTDP-3-O-methyl-4-oxo-2,6-dideoxy-L-mannose; dTDP-3-N,N-dimethylamino-2,3,6-trideoxy-4-keto-D-glucose; dTDP-3-N,N-dimethylamino-4-oxo-2,3,6-trideoxy-L-allose; dTDP-4-hydroxyamino-4,6-dideoxy-alpha-D-glucose; dTDP-4-deoxy-4-thio-alpha-D-digitoxose; dTDP-3-O-methyl-beta-L-rhamnose; dTDP-4-oxo-alpha-D-xylose; dTDP-4-oxo-2-deoxy-alpha-D-pentos-2-ene; dTDP-4-oxo-2-deoxy-beta-L-xylose; dTDP-4-amino-2,4-dideoxy-beta-L-xylose; dTDP-4-methylamino-2,4-dideoxy-beta-L-xylose; dTDP-4-ethylamino-3-O-methyl-2,4-dideoxy-L-threo-pentopyranose; dTDP-3-methyl-4-oxo-alpha-D-ribopyranose; dTDP-madurosamine

Modules complete in this genome:
- dTDP-L-Rha biosynthesis, Glc-1P => dTDP-L-Rha (M00793)

Related pathways:
- Novobiocin biosynthesis; Amino sugar and nucleotide sugar metabolism; Streptomycin biosynthesis
